# RNA processing > RNA splicing > spliceosome-associated non-snRNP MOS4-associated complex (MAC) > associated components > SYF2 component

Organism: Ostreococcus lucimarinus
Source: MapMan bin assignment (Mercator4 X4, Ensembl Plants 39)

Genes assigned to this bin (1):
- OSTLU_41360 (hypothetical protein)

Identifier: 16.4.5.2.7
Parent bin: RNA processing > RNA splicing > spliceosome-associated non-snRNP MOS4-associated complex (MAC) > associated components
